Polynucleobacter sp. MWH-UH23A

Carbohydrate-active enzymes of this genome, by CAZy family (locus or protein name [GenBank protein]).
Taxonomy ID: 1855613
Lineage: cellular organisms; Bacteria; Pseudomonadati; Pseudomonadota; Betaproteobacteria; Burkholderiales; Burkholderiaceae; Polynucleobacter; unclassified Polynucleobacter
Glycoside Hydrolases (GH) in 8 proteins; GlycosylTransferases (GT) in 29 proteins; Carbohydrate Esterases (CE) in 1 proteins; Carbohydrate-Binding Modules (CBM) in 1 proteins

GH3
  NHB35_02300 (NagZ) [XCC56144.1]
GH23
  NHB35_08270 [XCC55256.1]
  NHB35_10395 [XCC55663.1]
  NHB35_02055 [XCC56095.1]
  NHB35_05030 [XCC56644.1]
GH33
  NHB35_04300 [XCC56513.1]
GH102
  NHB35_00830 [XCC55866.1]
GH103
  NHB35_02720 [XCC56220.1]
GT2
  NHB35_03680 [XCC56401.1]
  NHB35_03350 [XCC56338.1]
  NHB35_03675 [XCC56400.1]
  NHB35_02405 [XCC56161.1]
  NHB35_01630 [XCC56012.1]
GT4
  NHB35_01640 [XCC56014.1]
  NHB35_01805 [XCC56046.1]
  NHB35_00590 [XCC55822.1]
GT9
  NHB35_07570 [XCC55128.1]
  NHB35_03670 [XCC56399.1]
  NHB35_01365 (WaaC) [XCC55963.1]
  NHB35_09530 (WaaF) [XCC55500.1]
GT10
  NHB35_01340 [XCC55958.1]
GT19
  NHB35_07690 (LpxB) [XCC55152.1]
GT25
  NHB35_01335 [XCC55957.1]
GT28
  NHB35_00915 (MurG) [XCC55881.1]
GT30
  NHB35_09415 [XCC55477.1]
GT41
  NHB35_04995 [XCC56637.1]
  NHB35_00670 [XCC55837.1]
  NHB35_00665 [XCC55836.1]
GT47
  NHB35_08780 [XCC55356.1]
GT51
  NHB35_00510 [XCC55806.1]
  NHB35_01180 (MtgA) [XCC55927.1]
GT83
  NHB35_02415 [XCC56163.1]
GT104
  NHB35_02310 (EarP) [XCC56146.1]
GT119
  NHB35_00910 (FtsW) [XCC55880.1]
  NHB35_10525 (RodA) [XCC55685.1]
GTnc
  NHB35_04295 [XCC56512.1]
  NHB35_01325 [XCC55955.1]
CE11
  NHB35_00950 (LpxC) [XCC55887.1]
CBM50
  NHB35_06815 [XCC54985.1]